Organism: Rattus norvegicus (translated from human by orthology)
Evidence: text mining, prediction, high-throughput screens or automatic expansion of pathway diagrams; not curated as such by hand

Text-mined or predicted regulation:
1. Transcription factors without a cited paper, each regulates transcription of [this gene product]: A0A0G2JXN7, A0A8I6AKC1, A6HJ62, Atf2, Bach2, Batf, Bmal1, Crem, Foxm1, Mef2a, Meis1, Nfatc1, Nfic, Nfkb2, Rbpj, Rela, Runx3, Terf1, Zfp318 [ReMap, DoRothEA confidence D]; A0A8I5ZMQ8, A6IHU9, Foxa1, Gata2, Gata3, Mitf, Tal1 [PAZAR, DoRothEA confidence D]; A6KID6, Rad21, Rxra, Sp1 [ENCODE-distal]; Mef2c [ARACNe-GTEx, ReMap, DoRothEA confidence C]

Target: A0A0G2KAU4
Identifier: A0A0G2KAU4